MapMan bin: DNA damage response > base excision repair (BER) > apurinic/apyrimidinic (AP) endonuclease activities > AP-endonuclease (ARP)
Species: Beta vulgaris subsp. vulgaris
Database: MapMan bin assignment (MapMan store resource 534)
Identifier: 14.5.10.3
Parent bin: DNA damage response > base excision repair (BER) > apurinic/apyrimidinic (AP) endonuclease activities

Genes assigned to this bin (1):
- bv3_062210_hmux
